A KEGG organism pathway
Organism: Sedimentisphaera cyanobacteriorum L21-RPul-D3 (Prokaryotes > Bacteria > Planctomycetota > Sedimentisphaera)
Projected from a reference pathway through KEGG orthologs, so not all of it need apply to this organism.

Reaction sequence 1 (genes listed for only part of it)
1. Acetyl-CoA <=> Malonyl-CoA. ATP + Acetyl-CoA + HCO3- <=> ADP + Orthophosphate + Malonyl-CoA (R00742, EC 6.4.1.2). Catalysed by acetyl-CoA carboxylase, biotin carboxylase subunit: accC (L21SP3_01262); acetyl-CoA carboxylase carboxyl transferase subunit alpha: accA (L21SP3_00249); acetyl-CoA carboxylase carboxyl transferase subunit beta: accD (L21SP3_00197); acetyl-CoA carboxylase biotin carboxyl carrier protein: accB (L21SP3_01263).
2. Malonyl-CoA => Malonyl-[acyl-carrier protein]. Malonyl-CoA + Acyl-carrier protein <=> CoA + Malonyl-[acyl-carrier protein] (R01626, EC 2.3.1.39). Catalysed by [acyl-carrier-protein] S-malonyltransferase: fabD (L21SP3_00201).
3. From the substrate of step 1: Acetyl-CoA => Acetyl-[acyl-carrier protein]. Reaction R01624. No gene is listed for this step.
4. Acetyl-[acyl-carrier protein] + Malonyl-[acyl-carrier protein] => Acetoacetyl-[acp]. Acetyl-[acyl-carrier protein] + Malonyl-[acyl-carrier protein] <=> Acetoacetyl-[acp] + CO2 + Acyl-carrier protein (R04355, EC 2.3.1.179). Catalysed by 3-oxoacyl-[acyl-carrier-protein] synthase II: fabF_1 (L21SP3_00204), fabF_2 (L21SP3_00262), fabF_3 (L21SP3_00263).
  Alternative to steps 3-4: Acetyl-CoA + Malonyl-[acyl-carrier protein] => Acetoacetyl-[acp]. Acetyl-CoA + Malonyl-[acyl-carrier protein] <=> Acetoacetyl-[acp] + CoA + CO2 (R10707, EC 2.3.1.180). Catalysed by 3-oxoacyl-[acyl-carrier-protein] synthase III: fabH (L21SP3_00200).

Further reactions
  Acetoacetyl-[acp] <=> (3R)-3-Hydroxybutanoyl-[acyl-carrier protein]. (3R)-3-Hydroxybutanoyl-[acyl-carrier protein] + NADP+ <=> Acetoacetyl-[acp] + NADPH + H+ (R04533, EC 1.1.1.100). Catalysed by 3-oxoacyl-[acyl-carrier protein] reductase: fabG_1 (L21SP3_00202).
  (3R)-3-Hydroxybutanoyl-[acyl-carrier protein] <=> But-2-enoyl-[acyl-carrier protein]. (3R)-3-Hydroxybutanoyl-[acyl-carrier protein] <=> But-2-enoyl-[acyl-carrier protein] + H2O (R04428, EC 4.2.1.59). Catalysed by 3-hydroxyacyl-[acyl-carrier-protein] dehydratase: fabZ_1 (L21SP3_00264), fabZ_2 (L21SP3_01902), fabZ_3 (L21SP3_02260); UDP-3-O-[3-hydroxymyristoyl] N-acetylglucosamine deacetylase / 3-hydroxyacyl-[acyl-carrier-protein] dehydratase: lpxC (L21SP3_00341).
  Butyryl-[acp] + Malonyl-[acyl-carrier protein] => 3-Oxohexanoyl-[acp]. Butyryl-[acp] + Malonyl-[acyl-carrier protein] <=> 3-Oxohexanoyl-[acp] + CO2 + Acyl-carrier protein (R04952, EC 2.3.1.179). Catalysed by 3-oxoacyl-[acyl-carrier-protein] synthase II: fabF_1, fabF_2, fabF_3.
  3-Oxohexanoyl-[acp] <=> (3R)-3-Hydroxyhexanoyl-[acyl-carrier protein]. (3R)-3-Hydroxyhexanoyl-[acyl-carrier protein] + NADP+ <=> 3-Oxohexanoyl-[acp] + NADPH + H+ (R04953, EC 1.1.1.100). Catalysed by 3-oxoacyl-[acyl-carrier protein] reductase: fabG_1.
  (3R)-3-Hydroxyhexanoyl-[acyl-carrier protein] <=> trans-Hex-2-enoyl-[acp]. (3R)-3-Hydroxyhexanoyl-[acyl-carrier protein] <=> trans-Hex-2-enoyl-[acp] + H2O (R04954, EC 4.2.1.59). Catalysed by 3-hydroxyacyl-[acyl-carrier-protein] dehydratase: fabZ_1, fabZ_2, fabZ_3; UDP-3-O-[3-hydroxymyristoyl] N-acetylglucosamine deacetylase / 3-hydroxyacyl-[acyl-carrier-protein] dehydratase: lpxC.
  Hexanoyl-[acp] + Malonyl-[acyl-carrier protein] => 3-Oxooctanoyl-[acp]. Hexanoyl-[acp] + Malonyl-[acyl-carrier protein] <=> 3-Oxooctanoyl-[acp] + CO2 + Acyl-carrier protein (R04957, EC 2.3.1.179). Catalysed by 3-oxoacyl-[acyl-carrier-protein] synthase II: fabF_1, fabF_2, fabF_3.
  3-Oxooctanoyl-[acp] <=> (3R)-3-Hydroxyoctanoyl-[acyl-carrier protein]. (3R)-3-Hydroxyoctanoyl-[acyl-carrier protein] + NADP+ <=> 3-Oxooctanoyl-[acp] + NADPH + H+ (R04536, EC 1.1.1.100). Catalysed by 3-oxoacyl-[acyl-carrier protein] reductase: fabG_1.
  (3R)-3-Hydroxyoctanoyl-[acyl-carrier protein] <=> trans-Oct-2-enoyl-[acp]. (3R)-3-Hydroxyoctanoyl-[acyl-carrier protein] <=> trans-Oct-2-enoyl-[acp] + H2O (R04537, EC 4.2.1.59). Catalysed by 3-hydroxyacyl-[acyl-carrier-protein] dehydratase: fabZ_1, fabZ_2, fabZ_3; UDP-3-O-[3-hydroxymyristoyl] N-acetylglucosamine deacetylase / 3-hydroxyacyl-[acyl-carrier-protein] dehydratase: lpxC.
  Octanoyl-[acp] + Malonyl-[acyl-carrier protein] => 3-Oxodecanoyl-[acp]. Octanoyl-[acp] + Malonyl-[acyl-carrier protein] <=> 3-Oxodecanoyl-[acp] + CO2 + Acyl-carrier protein (R04960, EC 2.3.1.179). Catalysed by 3-oxoacyl-[acyl-carrier-protein] synthase II: fabF_1, fabF_2, fabF_3.
  3-Oxodecanoyl-[acp] <=> (3R)-3-Hydroxydecanoyl-[acyl-carrier protein]. (3R)-3-Hydroxydecanoyl-[acyl-carrier protein] + NADP+ <=> 3-Oxodecanoyl-[acp] + NADPH (R04534, EC 1.1.1.100). Catalysed by 3-oxoacyl-[acyl-carrier protein] reductase: fabG_1.
  (3R)-3-Hydroxydecanoyl-[acyl-carrier protein] <=> trans-Dec-2-enoyl-[acp]. (3R)-3-Hydroxydecanoyl-[acyl-carrier protein] <=> trans-Dec-2-enoyl-[acp] + H2O (R04535, EC 4.2.1.59). Catalysed by 3-hydroxyacyl-[acyl-carrier-protein] dehydratase: fabZ_1, fabZ_2, fabZ_3; UDP-3-O-[3-hydroxymyristoyl] N-acetylglucosamine deacetylase / 3-hydroxyacyl-[acyl-carrier-protein] dehydratase: lpxC.
  Decanoyl-[acp] + Malonyl-[acyl-carrier protein] => 3-Oxododecanoyl-[acp]. Decanoyl-[acp] + Malonyl-[acyl-carrier protein] <=> 3-Oxododecanoyl-[acp] + CO2 + Acyl-carrier protein (R04963, EC 2.3.1.179). Catalysed by 3-oxoacyl-[acyl-carrier-protein] synthase II: fabF_1, fabF_2, fabF_3.
  3-Oxododecanoyl-[acp] <=> (3R)-3-Hydroxydodecanoyl-[acyl-carrier protein]. (3R)-3-Hydroxydodecanoyl-[acyl-carrier protein] + NADP+ <=> 3-Oxododecanoyl-[acp] + NADPH + H+ (R04964, EC 1.1.1.100). Catalysed by 3-oxoacyl-[acyl-carrier protein] reductase: fabG_1.
  (3R)-3-Hydroxydodecanoyl-[acyl-carrier protein] <=> trans-Dodec-2-enoyl-[acp]. (3R)-3-Hydroxydodecanoyl-[acyl-carrier protein] <=> trans-Dodec-2-enoyl-[acp] + H2O (R04965, EC 4.2.1.59). Catalysed by 3-hydroxyacyl-[acyl-carrier-protein] dehydratase: fabZ_1, fabZ_2, fabZ_3; UDP-3-O-[3-hydroxymyristoyl] N-acetylglucosamine deacetylase / 3-hydroxyacyl-[acyl-carrier-protein] dehydratase: lpxC.
  Dodecanoyl-[acyl-carrier protein] + Malonyl-[acyl-carrier protein] => 3-Oxotetradecanoyl-[acp]. Dodecanoyl-[acyl-carrier protein] + Malonyl-[acyl-carrier protein] <=> 3-Oxotetradecanoyl-[acp] + CO2 + Acyl-carrier protein (R04726, EC 2.3.1.179). Catalysed by 3-oxoacyl-[acyl-carrier-protein] synthase II: fabF_1, fabF_2, fabF_3.
  3-Oxotetradecanoyl-[acp] <=> (3R)-3-Hydroxytetradecanoyl-[acyl-carrier protein]. (3R)-3-Hydroxytetradecanoyl-[acyl-carrier protein] + NADP+ <=> 3-Oxotetradecanoyl-[acp] + NADPH + H+ (R04566, EC 1.1.1.100). Catalysed by 3-oxoacyl-[acyl-carrier protein] reductase: fabG_1.
  (3R)-3-Hydroxytetradecanoyl-[acyl-carrier protein] <=> trans-Tetradec-2-enoyl-[acp]. (3R)-3-Hydroxytetradecanoyl-[acyl-carrier protein] <=> trans-Tetradec-2-enoyl-[acp] + H2O (R04568, EC 4.2.1.59). Catalysed by 3-hydroxyacyl-[acyl-carrier-protein] dehydratase: fabZ_1, fabZ_2, fabZ_3; UDP-3-O-[3-hydroxymyristoyl] N-acetylglucosamine deacetylase / 3-hydroxyacyl-[acyl-carrier-protein] dehydratase: lpxC.
  Tetradecanoyl-[acp] + Malonyl-[acyl-carrier protein] => 3-Oxohexadecanoyl-[acp]. Tetradecanoyl-[acp] + Malonyl-[acyl-carrier protein] <=> 3-Oxohexadecanoyl-[acp] + CO2 + Acyl-carrier protein (R04968, EC 2.3.1.179). Catalysed by 3-oxoacyl-[acyl-carrier-protein] synthase II: fabF_1, fabF_2, fabF_3.
  3-Oxohexadecanoyl-[acp] <=> (3R)-3-Hydroxypalmitoyl-[acyl-carrier protein]. (3R)-3-Hydroxypalmitoyl-[acyl-carrier protein] + NADP+ <=> 3-Oxohexadecanoyl-[acp] + NADPH + H+ (R04543, EC 1.1.1.100). Catalysed by 3-oxoacyl-[acyl-carrier protein] reductase: fabG_1.
  (3R)-3-Hydroxypalmitoyl-[acyl-carrier protein] <=> trans-Hexadec-2-enoyl-[acp]. (3R)-3-Hydroxypalmitoyl-[acyl-carrier protein] <=> trans-Hexadec-2-enoyl-[acp] + H2O (R04544, EC 4.2.1.59). Catalysed by 3-hydroxyacyl-[acyl-carrier-protein] dehydratase: fabZ_1, fabZ_2, fabZ_3; UDP-3-O-[3-hydroxymyristoyl] N-acetylglucosamine deacetylase / 3-hydroxyacyl-[acyl-carrier-protein] dehydratase: lpxC.
  Acyl-[acyl-carrier protein] + Malonyl-[acyl-carrier protein] => 3-Oxoacyl-[acyl-carrier protein]. Acyl-[acyl-carrier protein] + Malonyl-[acyl-carrier protein] <=> 3-Oxoacyl-[acyl-carrier protein] + CO2 + Acyl-carrier protein (R02768, EC 2.3.1.179). Catalysed by 3-oxoacyl-[acyl-carrier-protein] synthase II: fabF_1, fabF_2, fabF_3.
  3-Oxoacyl-[acyl-carrier protein] <=> (3R)-3-Hydroxyacyl-[acyl-carrier protein]. (3R)-3-Hydroxyacyl-[acyl-carrier protein] + NADP+ <=> 3-Oxoacyl-[acyl-carrier protein] + NADPH + H+ (R02767, EC 1.1.1.100). Catalysed by 3-oxoacyl-[acyl-carrier protein] reductase: fabG_1.
  (3R)-3-Hydroxyacyl-[acyl-carrier protein] <=> trans-2,3-Dehydroacyl-[acyl-carrier protein]. (3R)-3-Hydroxyacyl-[acyl-carrier protein] <=> trans-2,3-Dehydroacyl-[acyl-carrier protein] + H2O (R10208, EC 4.2.1.59). Catalysed by 3-hydroxyacyl-[acyl-carrier-protein] dehydratase: fabZ_1, fabZ_2, fabZ_3; UDP-3-O-[3-hydroxymyristoyl] N-acetylglucosamine deacetylase / 3-hydroxyacyl-[acyl-carrier-protein] dehydratase: lpxC.
  Hexadecanoyl-[acp] + Malonyl-[acyl-carrier protein] => 3-Oxostearoyl-[acp]. Hexadecanoyl-[acp] + Malonyl-[acyl-carrier protein] <=> 3-Oxostearoyl-[acp] + Acyl-carrier protein + CO2 (R07762, EC 2.3.1.179). Catalysed by 3-oxoacyl-[acyl-carrier-protein] synthase II: fabF_1, fabF_2, fabF_3.
  3-Oxostearoyl-[acp] <=> (3R)-3-Hydroxyoctadecanoyl-[acyl-carrier protein]. 3-Oxostearoyl-[acp] + NADPH + H+ <=> (3R)-3-Hydroxyoctadecanoyl-[acyl-carrier protein] + NADP+ (R07763, EC 1.1.1.100). Catalysed by 3-oxoacyl-[acyl-carrier protein] reductase: fabG_1.
  (3R)-3-Hydroxyoctadecanoyl-[acyl-carrier protein] <=> (2E)-Octadecenoyl-[acp]. (3R)-3-Hydroxyoctadecanoyl-[acyl-carrier protein] <=> (2E)-Octadecenoyl-[acp] + H2O (R07764, EC 2.3.1.-, 4.2.1.-). Catalysed by 3-hydroxyacyl-[acyl-carrier-protein] dehydratase: fabZ_1, fabZ_2, fabZ_3.

Other genes on the map
  acpP_1 (L21SP3_00203): Acyl carrier protein [K02078]
  acpP_2 (L21SP3_02261): Acyl carrier protein [K02078]

The pathway described above: Fatty acid biosynthesis - Sedimentisphaera cyanobacteriorum L21-RPul-D3
KEGG pathway pbu00061
Class: Metabolism > Lipid metabolism

Modules complete in this genome
  Fatty acid biosynthesis, initiation (M00082)
